Malonyl-CoA biosynthesis in Gillisia mitskevichiae

Class: Lipid metabolism. Proteins placed by automatic annotation (unreviewed entries).

Sub-pathway: malonyl-CoA from acetyl-CoA
Step 1 of 1: biotin carboxylase (EC 6.3.4.14). Genes: BC962_0300 (A0A495PZ57)
  N(6)-biotinyl-L-lysyl-[protein] + hydrogencarbonate + ATP = N(6)-carboxybiotinyl-L-lysyl-[protein] + ADP + phosphate + H(+) [RHEA:13501]
Step 1 of 1: acetyl-CoA carboxytransferase (EC 2.1.3.15). Genes: accA (BC962_2870, A0A495P1Q7), accD (BC962_3019, A0A495P276)
  N(6)-carboxybiotinyl-L-lysyl-[protein] + acetyl-CoA = N(6)-biotinyl-L-lysyl-[protein] + malonyl-CoA [RHEA:54728]

Not placed at a step:
Other members. Genes: BC962_1620 (A0A495PUD3)
